One subsystem of EMBL GEMs Streptomyces leeuwenhoekii C34 DSM 42122 NRRL B 24963, a genome-scale metabolic model of Streptomyces leeuwenhoekii C34 DSM 42122 NRRL B 24963: 12 reactions and 12 genes.
The model file names no subsystems; reactions are grouped by the subsystem or pathway that their identifiers have in BiGG, VMH, KEGG or MetaCyc, so a group may be only a fragment of its pathway.

1. Acetate kinase, EC 2.7.2.15
   Acetate + ATP <=> Acetyl phosphate + ADP  (cytosol)
   Genes: WP_029387668.1

2. Phosphotransacetylase, EC 2.3.1.8
   Acetyl-CoA + Phosphate <=> Acetyl phosphate + CoA  (cytosol)
   Genes: WP_029387667.1

3. Acetyl-CoA synthetase, EC 6.2.1.1
   Acetate + ATP + CoA => Acetyl-CoA + AMP + Diphosphate  (cytosol)
   Genes: WP_029382554.1 or WP_029386626.1

4. D-Lactaldehyde NAD+ oxidoreductase (glutathione-formylating)
   Reduced glutathione + D-Lactaldehyde + NAD+ <=> H+ + (R)-S-Lactoylglutathione + NADH  (cytosol)
   Genes: WP_029387117.1 or WP_029387263.1

5. D-lactate dehydrogenase, EC 1.1.1.28
   D-Lactate + NAD+ <=> H+ + NADH + Pyruvate  (cytosol)
   Genes: WP_029381959.1

6. Pyruvate flavodoxin oxidoreductase, EC 1.2.7.-, 1.2.7.1
   CoA + H+ + Pyruvate + Flavodoxin (oxidized) - obsolete => Acetyl-CoA + CO2 + Flavodoxin (reduced) - obsolete  (cytosol)
   Genes: WP_029386769.1 and WP_047121489.1

7. Pyruvate synthase
   CoA + 2 Flavodoxin semi oxidized + Pyruvate => Acetyl-CoA + CO2 + 2 Flavodoxin reduced + H+  (cytosol)

8. Pyruvate decarboxylase, EC 4.1.1.1
   H+ + Pyruvate => Acetaldehyde + CO2  (cytosol)
   Genes: WP_029387263.1

9. Alcohol dehydrogenase  reverse rxn  acetaldehyde   ethanol, EC 1.1.1.71
   Acetaldehyde + H+ + NADH => Ethanol + NAD+  (cytosol)
   Genes: WP_078648232.1

10. Alcohol dehydrogenase (ethanol), EC 1.1.1.71
   Ethanol + NAD+ <=> Acetaldehyde + H+ + NADH  (cytosol)
   Genes: WP_029387263.1 or WP_078648232.1

11. L LACD
   L-Lactate + 2 Ferricytochrome c => Pyruvate + 2 Ferrocytochrome c C42H53FeN8O6S2  (cytosol)
   Genes: WP_029384819.1

12. Oxaloacetate decarboxylase, EC 4.1.1.3
   H+ + Oxaloacetate => CO2 + Pyruvate  (cytosol)
   Genes: WP_029381888.1

Genes: WP_029387668.1, WP_029382554.1, WP_029386626.1, WP_078648232.1, WP_029387263.1, WP_029387117.1, WP_029381959.1, WP_029384819.1, WP_029381888.1, WP_029386769.1, WP_047121489.1, WP_029387667.1

Subsystem: Pyruvate metabolism